divinyl ether biosynthesis II

Organism: Zea mays CML69
Source: MaizeGDB_E2P2_CML69 E2P2 pathway table (computationally predicted pathway/genome database)

Reactions in order:
1. linoleate + dioxygen => (13S)-HPODE (EC 1.13.11.12; LIPOXYGENASE-RXN)
   enzyme: linoleate 13S-lipoxygenase, encoded by Zm00020ab006470, Zm00020ab035590, Zm00020ab068490, Zm00020ab082570, Zm00020ab208990, Zm00020ab239610, Zm00020ab430570
2. (13S)-HPODE => etheroleate + H2O (EC 4.2.1.M18; RXN-8504)
   no enzyme is linked to this step in the database

Genes (7): Zm00020ab006470, Zm00020ab035590, Zm00020ab068490, Zm00020ab082570, Zm00020ab208990, Zm00020ab239610, Zm00020ab430570

Identifier: PWY-5409
Pathway class: Fatty Acid Derivative Biosynthesis
Expected taxonomic range: Viridiplantae
Evidence in the reference record: computational

Summary (from the reference record of this pathway):
Divinyl ethers colneleic acid and colnelenic acid are known plant defense compounds, reported from a few solanaceae species including tomato, potato and tobacco. They are produced by the concerted activities of 9-lipoxygenase (9-LOX) and 9-divinyl ether synthase (9-DES) from linoleic acid and linolenic acid (divinyl ether biosynthesis I). In addition to these two well known divinyl ethers, divinyl ethers that are produced by 13-LOX and 13-DES have been reported from garlic.
